FMN biosynthesis in Marinomonas profundimaris

Class: Cofactor biosynthesis. Proteins placed by automatic annotation (unreviewed entries).

Sub-pathway: FMN from riboflavin (ATP route)
Step 1 of 1: riboflavin kinase (EC 2.7.1.26); FAD synthase (EC 2.7.7.2). Genes: D104_06675 (W1S1K0)
  riboflavin + ATP = FMN + ADP + H(+) [RHEA:14357]
  FMN + ATP + H(+) = FAD + diphosphate [RHEA:17237]
